Organism: Lonicera japonica
Source: MapMan bin assignment (PLAZA 5.0)

Genes assigned to this bin (1):
- Lj7A420T22

MapMan bin: Multi-process regulation > phosphatidylinositol and inositol phosphate system > degradation > 5-phosphatase activities > type-IV inositol-polyphosphate 5-phosphatase
Identifier: 27.5.2.4.3
Parent bin: Multi-process regulation > phosphatidylinositol and inositol phosphate system > degradation > 5-phosphatase activities
